# Protein homeostasis > ubiquitin-proteasome system > ubiquitin-fold protein conjugation > Cullin-based ubiquitylation complexes > CUL4-DDB1 E3 ubiquitin ligase complexes > substrate adaptor activities > substrate adaptor (ABD1)

Organism: Populus trichocarpa
Source: MapMan bin assignment (PLAZA 5.0)

Genes assigned to this bin (2):
- LOC7470422 (uncharacterized LOC7470422)
- LOC7474983 (uncharacterized LOC7474983)

Identifier: 19.2.2.8.3.4.2
Parent bin: Protein homeostasis > ubiquitin-proteasome system > ubiquitin-fold protein conjugation > Cullin-based ubiquitylation complexes > CUL4-DDB1 E3 ubiquitin ligase complexes > substrate adaptor activities
